Oxidative Phosphorylation in Paraburkholderia megapolitana LMG 23650
Subsystem of EMBL GEMs Paraburkholderia megapolitana LMG 23650, a genome-scale metabolic model of Paraburkholderia megapolitana LMG 23650. It holds 23 reactions and 36 genes.
The model file names no subsystems; reactions are grouped by the subsystem or pathway that their identifiers have in BiGG, VMH, KEGG or MetaCyc, so a group may be only a fragment of its pathway.

1. Cytochrome oxidase bd (ubiquinol-8: 2 protons)
   2 H+ [cytosol] + 0.5 O2 [cytosol] + Ubiquinol-8 [cytosol] => H2O [cytosol] + Ubiquinone-8 [cytosol] + 2 H+ [extracellular space]
   Genes: WP_091015865.1 and WP_091015867.1

2. Cytochrome oxidase bd (ubiquinol-8: 2 protons) (periplasm)
   2 H+ [cytosol] + 0.5 O2 [cytosol] + Ubiquinol-8 [cytosol] => H2O [cytosol] + Ubiquinone-8 [cytosol] + 2 H+ [periplasm]
   Genes: (WP_091015865.1 and WP_091015867.1) or (WP_091017746.1 and WP_091017749.1)

3. Glycerol-3-phosphate dehydrogenase (ubiquinone-8)
   Glycerol 3-phosphate + Ubiquinone-8 => Dihydroxyacetone phosphate + Ubiquinol-8  (cytosol)
   Genes: WP_091011062.1

4. Glucose dehydrogenase (ubiquinone-8 as acceptor)
   Ubiquinone-8 [cytosol] + D-Glucose [extracellular space] + H2O [extracellular space] => Ubiquinol-8 [cytosol] + D-Gluconate [extracellular space] + H+ [extracellular space]
   Genes: WP_091008587.1

5. Glucose dehydrogenase (ubiquinone-8 as acceptor) (periplasm)
   Ubiquinone-8 [cytosol] + D-Glucose [periplasm] + H2O [periplasm] => Ubiquinol-8 [cytosol] + D-Gluconate [periplasm] + H+ [periplasm]
   Genes: WP_091008587.1

6. L-Lactate dehydrogenase (ubiquinone), EC 1.1.2.3
   L-Lactate + Ubiquinone-8 => Pyruvate + Ubiquinol-8  (cytosol)
   Genes: WP_091006814.1 or (WP_091012227.1 and WP_091012231.1 and WP_091014276.1)

7. Pyruvate oxidase
   H2O + Pyruvate + Ubiquinone-8 => Acetate + CO2 + Ubiquinol-8  (cytosol)
   Genes: WP_091011279.1

8. NADH dehydrogenase (ubiquinone-8 )
   H+ + NADH + Ubiquinone-8 => NAD+ + Ubiquinol-8  (cytosol)
   Genes: WP_091012670.1

9. NADPH Quinone Reductase (Ubiquinone-8)
   H+ + NADPH + Ubiquinone-8 => NADP+ + Ubiquinol-8  (cytosol)
   Genes: WP_091014873.1 or WP_091017525.1 or WP_091018702.1

10. NADPH Quinone Reductase (2-Demethylmenaquinone-8)
   2-Demethylmenaquinone 8 + H+ + NADPH => 2-Demethylmenaquinol 8 + NADP+  (cytosol)
   Genes: WP_091014873.1

11. NAD transhydrogenase, EC 1.6.1.3
   NAD+ + NADPH => NADH + NADP+  (cytosol)
   Genes: WP_091009955.1 and WP_091009959.1

12. Nitrite Reductase (NADH), EC 1.7.1.4
   5 H+ + 3 NADH + Nitrite => 2 H2O + 3 NAD+ + Ammonium  (cytosol)
   Genes: WP_091007169.1 and WP_091008796.1

13. QRr
   H+ + NADPH + Ubiquinone => NADP+ + Ubiquinol  (cytosol)
   Genes: WP_091018318.1

14. NAD(P) transhydrogenase, EC 1.6.1.1
   NADH [cytosol] + NADP+ [cytosol] + 2 H+ [extracellular space] => 2 H+ [cytosol] + NAD+ [cytosol] + NADPH [cytosol]
   Genes: WP_091009955.1 and WP_091009959.1

15. NAD(P) transhydrogenase (periplasm), EC 1.6.1.1
   NADH [cytosol] + NADP+ [cytosol] + 2 H+ [periplasm] => 2 H+ [cytosol] + NAD+ [cytosol] + NADPH [cytosol]
   Genes: WP_091009955.1 and WP_091009959.1

16. Thioredoxin reductase (NADPH), EC 1.8.1.9
   H+ + NADPH + Oxidized thioredoxin => NADP+ + Reduced thioredoxin  (cytosol)
   Genes: WP_091006178.1 or WP_091006253.1 or WP_091007324.1 or WP_091011389.1 or WP_091015134.1 or WP_091017164.1 or WP_091018366.1 or (WP_091011389.1 and WP_091016446.1)

17. CYO1a
   2 H+ [cytosol] + 2 Ferricytochrome c [cytosol] + Ubiquinol [cytosol] => 2 H+ [extracellular space] + 2 Ferrocytochrome c C42H53FeN8O6S2 [cytosol] + Ubiquinone [cytosol]

18. CYO1b
   0.5 O2 + 2 Ferrocytochrome c C42H53FeN8O6S2 => H2O + 2 Ferricytochrome c  (cytosol)
   Genes: WP_091009525.1 and WP_091009528.1 and WP_091009535.1 and WP_091009544.1

19. CYO1 KT
   2 H+ [cytosol] + Ubiquinol-8 [cytosol] + 2 Ferricytochrome c [cytosol] => Ubiquinone-8 [cytosol] + 2 H+ [periplasm] + 2 Ferrocytochrome c C42H53FeN8O6S2 [cytosol]
   Genes: WP_091019770.1 and WP_091019772.1 and WP_091019774.1

20. Cytochrome oxidase bd (menaquinol-8: 2 protons) (periplasm)
   2 H+ [cytosol] + Menaquinol 8 [cytosol] + 0.5 O2 [cytosol] => H2O [cytosol] + Menaquinone 8 [cytosol] + 2 H+ [periplasm]
   Genes: WP_091015865.1 and WP_091015867.1

21. L-Lactate dehydrogenase (menaquinone), EC 1.1.2.3
   L-Lactate + Menaquinone 8 => Menaquinol 8 + Pyruvate  (cytosol)
   Genes: WP_091006814.1 or (WP_091012227.1 and WP_091012231.1 and WP_091014276.1)

22. NADH dehydrogenase (menaquinone-8 & 0 protons)
   H+ + Menaquinone 8 + NADH => Menaquinol 8 + NAD+  (cytosol)
   Genes: WP_091020105.1

23. NADPH Quinone Reductase (Menaquinone-8)
   H+ + Menaquinone 8 + NADPH => Menaquinol 8 + NADP+  (cytosol)
   Genes: WP_091014873.1 or WP_091020105.1